Organism: Glycine max
Source: MapMan bin assignment (MapMan store resource 533)

Genes assigned to this bin (17):
LOC100799493, LOC100818999, LOC100779708, LOC100809258, LOC100800991, LOC100810727, LOC100807404, LOC100791583, LOC100793347, LOC100808718, LOC100306329, LOC100781569, LOC100790221, LOC100805869, LOC112997615, LOC100816016, LOC100789318

MapMan bin: Vesicle trafficking > multi-pathway trafficking regulation > target membrane fusion > SNARE membrane fusion complexes > Qa-type SNARE components > SYP1-group component
Identifier: 22.5.3.1.1.1
Parent bin: Vesicle trafficking > multi-pathway trafficking regulation > target membrane fusion > SNARE membrane fusion complexes > Qa-type SNARE components
